Polypeptide chain elongation in Aquirufa antheringensis

Class: Protein biosynthesis. Proteins placed by automatic annotation (unreviewed entries).

Other members. Genes: efp (EWU20_04485, A0A4V2IW14)
